RNA biosynthesis > transcriptional regulation > bZIP  transcription factor superfamily > TGA transcription factor activity > transcriptional co-activator (BOP)
Arabidopsis thaliana, MapMan bin assignment (MapMan store resource 532)

Identifier: 15.5.4.4.2
Parent bin: RNA biosynthesis > transcriptional regulation > bZIP  transcription factor superfamily > TGA transcription factor activity

Genes assigned to this bin (2):
- BOP1 (Ankyrin repeat family protein / BTB/POZ domain-containing protein)
- BOP2 (Ankyrin repeat family protein / BTB/POZ domain-containing protein)
